One subsystem of AGORA2 Prevotella denticola CRIS 18C A, a genome-scale metabolic model of Prevotella denticola CRIS 18C A, version 2.01: 31 reactions and 22 genes.
Reactions are grouped by the subsystem they have in other AGORA2 strains.

reaction | equation | compartment | EC | gene rule | PMID
R07384 | CMP + 2 proton + Plasmenylethanolamine <=> 1-Alkenyl-2-acylglycerol + CDP-ethanolamine(1-) | cytoplasm | - | HMPREF9303_RS05985 or WP_004353224.1 | -
Ethanolamine ammonia-lyase | Ethanolamine => Acetaldehyde + Ammonium | cytoplasm | 4.3.1.7 | WP_004351330.1 or HMPREF9303_RS00190 | -
glucosamine-1-phosphate N-acetyltransferase | Acetyl-CoA + D-Glucosamine 1-phosphate => N-Acetyl-D-glucosamine 1-phosphate + Coenzyme A + proton | cytoplasm | 2.3.1.157 | - | -
glutamine synthetase (uaaAgld) | ATP + Ammonium + Undecaprenyl-diphospho-N-acetylmuramoyl-(N-acetylglucosamine)-L-alanyl-D-glutamyl-L-lysyl-D-alanyl-D-alanine => ADP + proton + hydrogenphosphate + Undecaprenyl-diphospho-N-acetylmuramoyl-(N-acetylglucosamine)-L-alanyl-D-glutaminyl-L-lysyl-D-alanyl-D-alanine | cytoplasm | 6.3.1.2 | HMPREF9303_RS10455 | -
phosphoglucosamine mutase | D-Glucosamine 1-phosphate <=> D-Glucosamine 6-phosphate | cytoplasm | 5.4.2.10 | 944557.3.2187_3.peg | -
DTDP-4-Dehydrorhamnose 3, 5-Epimerase | dTDP-4-dehydro-6-deoxy-alpha-D-glucose(2-) => dTDP-4-dehydro-6-deoxy-L-mannose(2-) | cytoplasm | 5.1.3.13 | WP_004353823.1 or HMPREF9303_RS08275 | -
myristoyl-lipoteichoic acid synthesis (n=24), linked, N-acetylglucosamine substituted | Myristoyllipoteichoic acid (n=24), linked, unsubstituted + 24 UDP-N-acetyl-alpha-D-glucosamine(2-) <=> 24 proton + Myristoyllipoteichoic acid (n=24), linked, N-acetyl-D-glucosamine + 24 UDP | cytoplasm | 2.7.8.- | HMPREF9303_RS00925 | -
palmitoyl-lipoteichoic acid synthesis (n=24), linked, N-acetylglucosamine substituted | Palmitoyllipoteichoic acid (n=24), linked, unsubstituted + 24 UDP-N-acetyl-alpha-D-glucosamine(2-) <=> 24 proton + Palmitoyllipoteichoic acid (n=24), linked, N-acetyl-D-glucosamine + 24 UDP | cytoplasm | 2.7.8.- | HMPREF9303_RS00925 | -
stearoyl-lipoteichoic acid synthesis (n=24), linked, N-acetylglucosamine substituted | Stearoyllipoteichoic acid (n=24), linked, unsubstituted + 24 UDP-N-acetyl-alpha-D-glucosamine(2-) <=> 24 proton + Stearoyllipoteichoic acid (n=24), linked, N-acetyl-D-glucosamine + 24 UDP | cytoplasm | 2.7.8.- | HMPREF9303_RS00925 | -
anteisopentadecanoyl-lipoteichoic acid synthesis (n=24), linked, N-acetylglucosamine substituted | Anteisopentadecanoyllipoteichoic acid (n=24), linked, unsubstituted + 24 UDP-N-acetyl-alpha-D-glucosamine(2-) <=> Anteisopentadecanoyllipoteichoic acid (n=24), linked, N-acetyl-D-glucosamine + 24 proton + 24 UDP | cytoplasm | 2.7.8.- | HMPREF9303_RS00925 | -
anteisoheptadecanoyl-lipoteichoic acid synthesis (n=24), linked, N-acetylglucosamine substituted | Anteisoheptadecanoyllipoteichoic acid (n=24), linked, unsubstituted + 24 UDP-N-acetyl-alpha-D-glucosamine(2-) <=> Anteisoheptadecanoyllipoteichoic acid (n=24), linked, N-acetyl-D-glucosamine + 24 proton + 24 UDP | cytoplasm | 2.7.8.- | HMPREF9303_RS00925 | -
isotetradecanoyl-lipoteichoic acid synthesis (n=24), linked, N-acetylglucosamine substituted | Isotetradecanoyllipoteichoic acid (n=24), linked, unsubstituted + 24 UDP-N-acetyl-alpha-D-glucosamine(2-) <=> 24 proton + Isotetradecanoyllipoteichoic acid (n=24), linked, N-acetyl-D-glucosamine + 24 UDP | cytoplasm | 2.7.8.- | HMPREF9303_RS00925 | -
isopentadecanoyl-lipoteichoic acid synthesis (n=24), linked, N-acetylglucosamine substituted | Isopentadecanoyllipoteichoic acid (n=24), linked, unsubstituted + 24 UDP-N-acetyl-alpha-D-glucosamine(2-) <=> 24 proton + Isopentadecanoyllipoteichoic acid (n=24), linked, N-acetyl-D-glucosamine + 24 UDP | cytoplasm | 2.7.8.- | HMPREF9303_RS00925 | -
isohexadecanoyl-lipoteichoic acid synthesis (n=24), linked, N-acetylglucosamine substituted | Isohexadecanoyllipoteichoic acid (n=24), linked, unsubstituted + 24 UDP-N-acetyl-alpha-D-glucosamine(2-) <=> 24 proton + Isohexadecanoyllipoteichoic acid (n=24), linked, N-acetyl-D-glucosamine + 24 UDP | cytoplasm | 2.7.8.- | HMPREF9303_RS00925 | -
isoheptadecanoyl-lipoteichoic acid synthesis (n=24), linked, N-acetylglucosamine substituted | Isoheptadecanoyllipoteichoic acid (n=24), linked, unsubstituted + 24 UDP-N-acetyl-alpha-D-glucosamine(2-) <=> 24 proton + Isoheptadecanoyllipoteichoic acid (n=24), linked, N-acetyl-D-glucosamine + 24 UDP | cytoplasm | 2.7.8.- | HMPREF9303_RS00925 | -
UDP-N-acetylenolpyruvoylglucosamine reductase | proton + Nicotinamide adenine dinucleotide phosphate - reduced + UDP-N-acetyl-3-O-(1-carboxyvinyl)-D-glucosamine => Nicotinamide adenine dinucleotide phosphate + UDP-N-acetylmuramate | cytoplasm | 1.1.1.158 | WP_004352993.1 or HMPREF9303_RS05570 | -
UDP-N-acetylmuramoyl-L-alanine synthetase | L-alanine + ATP + UDP-N-acetylmuramate => ADP + proton + hydrogenphosphate + UDP-N-acetylmuramoyl-L-alanine | cytoplasm | 6.3.2.8 | HMPREF9303_RS05965 | -
UDP-N-acetylmuramoyl-L-alanyl-D-glutamate synthetase | ATP + D-Glutamate + UDP-N-acetylmuramoyl-L-alanine => ADP + proton + hydrogenphosphate + UDP-N-acetylmuramoyl-L-alanyl-D-glutamate | cytoplasm | 6.3.2.9 | murD or HMPREF9303_RS05980 | -
UDP-N-acetylmuramoyl-L-alanyl-D-glutamyl-meso-2,6-diaminopimelate synthetase | meso-2,6-Diaminoheptanedioate + ATP + UDP-N-acetylmuramoyl-L-alanyl-D-glutamate => ADP + proton + hydrogenphosphate + UDP-N-acetylmuramoyl-L-alanyl-D-gamma-glutamyl-meso-2,6-diaminopimelate | cytoplasm | 6.3.2.13 | HMPREF9303_RS05990 | -
UDP-N-acetylmuramoyl-L-alanyl-D-glutamyl-meso-2,6-diaminopimeloyl-D-alanyl-D-alanine synthetase | D-Alanyl-D-alanine + ATP + UDP-N-acetylmuramoyl-L-alanyl-D-gamma-glutamyl-meso-2,6-diaminopimelate => ADP + proton + hydrogenphosphate + UDP-N-acetylmuramoyl-L-alanyl-D-glutamyl-meso-2,6-diaminopimeloyl-D-alanyl-D-alanine | cytoplasm | 6.3.2.15 | - | -
phospho-N-acetylmuramoyl-pentapeptide-transferase (meso-2,6-diaminopimelate) | Undecaprenyl phosphate + UDP-N-acetylmuramoyl-L-alanyl-D-glutamyl-meso-2,6-diaminopimeloyl-D-alanyl-D-alanine => Undecaprenyl-diphospho-N-acetylmuramoyl-L-alanyl-D-glutamyl-meso-2,6-diaminopimeloyl-D-alanyl-D-alanine + UMP | cytoplasm | 2.7.8.13 | WP_004353224.1 or HMPREF9303_RS05985 | -
UDP-N-acetylglucosamine-N-acetylmuramyl-(pentapeptide)pyrophosphoryl-undecaprenol N-acetylglucosamine transferase | UDP-N-acetyl-alpha-D-glucosamine(2-) + Undecaprenyl-diphospho-N-acetylmuramoyl-L-alanyl-D-glutamyl-meso-2,6-diaminopimeloyl-D-alanyl-D-alanine => proton + Undecaprenyl-diphospho-N-acetylmuramoyl-(N-acetylglucosamine)-L-ala-D-glu-meso-2,6-diaminopimeloyl-D-ala-D-ala + UDP | cytoplasm | 2.4.1.227 | WP_004353268.1 or HMPREF9303_RS05970 | -
glutamine synthetase (uaagmda) | ATP + Ammonium + Undecaprenyl-diphospho-N-acetylmuramoyl-(N-acetylglucosamine)-L-ala-D-glu-meso-2,6-diaminopimeloyl-D-ala-D-ala => ADP + proton + hydrogenphosphate + Undecaprenyl-diphospho-N-acetylmuramoyl-(N-acetylglucosamine)-L-alanyl-D-glutaminyl-meso-2,6-diaminopimeloyl-D-alanyl-D-alanine | cytoplasm | 6.3.1.2 | HMPREF9303_RS10455 | -
Peptidoglycan subunit synthesis | Peptidoglycan polymer (n-1 subunits) + proton + Undecaprenyl-diphospho-N-acetylmuramoyl-(N-acetylglucosamine)-L-ala-D-glu-meso-2,6-diaminopimeloyl-D-ala-D-ala => Peptidoglycan polymer (n subunits) + Carbon dioxide + Undecaprenyl diphosphate | cytoplasm | - | HMPREF9303_RS10640 | -
undecaprenyl-diphosphatase | Water + Undecaprenyl diphosphate => proton + hydrogenphosphate + Undecaprenyl phosphate | cytoplasm | 3.6.1.27 | HMPREF9303_RS03725 | -
UDP-N-acetylglucosamine:undecaprenylphosphate N-acetylglucosamine -1-phosphate transferase | UDP-N-acetyl-alpha-D-glucosamine(2-) + Undecaprenyl phosphate => UMP + Undecaprenyl diphospho N-acetyl-glucosamine | cytoplasm | 2.7.8.33 | HMPREF9303_RS00925 | -
phospho-N-acetylmuramoyl-pentapeptide-transferase (gamma-glutamate) | UDP-N-acetylmuramoyl-L-alanyl-gamma-D-glutamyl-L-lysyl-D-alanyl-D-alanine + Undecaprenyl phosphate => Undecaprenyl-diphospho-N-acetylmuramoyl-L-alanyl-gamma-D-glutamyl-L-lysyl-D-alanyl-D-alanine + UMP | cytoplasm | 2.7.8.13 | WP_004353224.1 or HMPREF9303_RS05985 | -
UDP-N-acetylglucosamine-N-acetylmuramyl-(pentapeptide)pyrophosphoryl-undecaprenol N-acetylglucosamine transferase | Undecaprenyl-diphospho-N-acetylmuramoyl-L-alanyl-gamma-D-glutamyl-L-lysyl-D-alanyl-D-alanine + UDP-N-acetyl-alpha-D-glucosamine(2-) => proton + Undecaprenyl-diphospho-N-acetylmuramoyl-(N-acetylglucosamine)-L-alanyl-gamma-D-glutamyl-L-lysyl-D-alanyl-D-alanine + UDP | cytoplasm | 2.4.1.227 | HMPREF9303_RS05970 or WP_004353268.1 | -
glutamine synthetase (uaaGgla) | ATP + Ammonium + Undecaprenyl-diphospho-N-acetylmuramoyl-(N-acetylglucosamine)-L-alanyl-gamma-D-glutamyl-L-lysyl-D-alanyl-D-alanine => ADP + proton + hydrogenphosphate + Undecaprenyl-diphospho-N-acetylmuramoyl-(N-acetylglucosamine)-L-alanyl-D-isoglutaminyl-L-lysyl-D-alanyl-D-alanine | cytoplasm | 6.3.1.2 | HMPREF9303_RS10455 | -
Undecaprenyl diphosphate synthase | Farnesyl diphosphate + 8 Isopentenyl diphosphate => 8 Diphosphate + Undecaprenyl diphosphate | cytoplasm | 2.5.1.31 | HMPREF9303_RS09150 or HMPREF9303_RS09240 | -
URFGTT | 2-Octaprenyl-6-methoxy-1,4-benzoquinone + S-Adenosyl-L-methionine => 2-Octaprenyl-3-methyl-6-methoxy-1,4-benzoquinone + S-Adenosyl-L-homocysteine + proton | cytoplasm | 2.1.1.- | 944557.3.127_13.peg | -

Genes: HMPREF9303_RS00925, HMPREF9303_RS05985, WP_004353224.1, WP_004351330.1, HMPREF9303_RS00190, HMPREF9303_RS10455, HMPREF9303_RS10640, 944557.3.2187_3.peg, WP_004353823.1, HMPREF9303_RS08275, HMPREF9303_RS05990, HMPREF9303_RS05970, WP_004353268.1, murD, HMPREF9303_RS05980, HMPREF9303_RS05965, WP_004352993.1, HMPREF9303_RS05570, HMPREF9303_RS03725, HMPREF9303_RS09150, HMPREF9303_RS09240, 944557.3.127_13.peg

Subsystem: Cell wall biosynthesis